Cysteine biosynthesis in Opitutus terrae PB90-1

Genome GCF_000019965.1 (Verrucomicrobiota); 7 of 8 orthologous groups present.

- CysN, Sulfate adenylyltransferase large subunit (COG2895; EC 2.7.7.4): OTER_RS12310 (WP_012375246.1, 462 aa), OTER_RS19915 (WP_012376746.1, 429 aa)
- CysC, Adenylylsulfate kinase (COG0529; EC 2.7.1.25): OTER_RS19905 (WP_012376744.1, 196 aa)
- CysH, Phosphoadenylyl sulfate (PAPS) reductase (COG0175; EC 1.8.4.8): OTER_RS12315 (WP_012375247.1, 300 aa), OTER_RS12320 (WP_012375248.1, 219 aa), OTER_RS19910 (WP_012376745.1, 301 aa)
- CysJ, Sulfite reductase alpha subunit (flavoprotein) (COG0369; EC 1.8.1.2): OTER_RS08855 (WP_012374559.1, 659 aa), OTER_RS19150 (WP_012376594.1, 388 aa)
- CysI, Sulfite reductase beta subunit (hemoprotein) (COG0155; EC 1.8.1.2): OTER_RS08850 (WP_012374558.1, 608 aa), OTER_RS12325 (WP_012375249.1, 581 aa)
- CysE, Serine acetyltransferase (COG1045; EC 2.3.1.30): OTER_RS12300 (WP_012375244.1, 312 aa)
- CysK, Cysteine synthase (COG0031; EC 2.5.1.47): OTER_RS10455 (WP_012374887.1, 327 aa), OTER_RS22250 (WP_012377192.1, 328 aa)
Not found in this genome: MET3 (COG2046)
